Arginine and proline metabolism - Pantoea jilinensis
KEGG pathway pji00330
Organism: Pantoea jilinensis (Prokaryotes > Bacteria > Enterobacteria > Pantoea)
Genes are placed on KEGG's reference pathway by orthology. The organism may not use every step.
Only part of this genome's gene assignments is listed here.
Class: Metabolism > Amino acid metabolism

Arginine succinyltransferase pathway, arginine => glutamate (module M00879, complete in this genome):
Step 1: L-Arginine => N2-Succinyl-L-arginine. Succinyl-CoA + L-Arginine <=> CoA + N2-Succinyl-L-arginine (R00832, EC 2.3.1.109). Catalysed by arginine N-succinyltransferase: astA (KTJ90_10895).
Step 2: N2-Succinyl-L-arginine => N2-Succinyl-L-ornithine. N2-Succinyl-L-arginine + 2 H2O <=> N2-Succinyl-L-ornithine + CO2 + 2 Ammonia (R04189, EC 3.5.3.23). Catalysed by succinylarginine dihydrolase: astB (KTJ90_10885).
Step 3: N2-Succinyl-L-ornithine => N-Succinyl-L-glutamate 5-semialdehyde. N2-Succinyl-L-ornithine + 2-Oxoglutarate <=> N-Succinyl-L-glutamate 5-semialdehyde + L-Glutamate (R04217, EC 2.6.1.81). Catalysed by succinylornithine aminotransferase: KTJ90_10900.
Step 4: N-Succinyl-L-glutamate 5-semialdehyde => N-Succinyl-L-glutamate. N-Succinyl-L-glutamate 5-semialdehyde + NAD+ + H2O <=> N-Succinyl-L-glutamate + NADH + H+ (R05049, EC 1.2.1.71). Catalysed by succinylglutamic semialdehyde dehydrogenase: astD (KTJ90_10890).
Step 5: N-Succinyl-L-glutamate => L-Glutamate. N-Succinyl-L-glutamate + H2O <=> L-Glutamate + Succinate (R00411, EC 3.5.1.96). Catalysed by succinylglutamate desuccinylase: astE (KTJ90_10880).

Polyamine biosynthesis, arginine => agmatine => putrescine => spermidine (module M00133, complete in this genome):
Step 1: L-Arginine => Agmatine. L-Arginine <=> Agmatine + CO2 (R00566, EC 4.1.1.19). Catalysed by arginine decarboxylase: speA (KTJ90_03635).
Step 2: Agmatine => Putrescine. Agmatine + H2O <=> Putrescine + Urea (R01157, EC 3.5.3.11). Catalysed by agmatinase: speB (KTJ90_03640).
Step 3: New starting compound: S-Adenosyl-L-methionine => S-Adenosylmethioninamine. S-Adenosyl-L-methionine + H+ <=> S-Adenosylmethioninamine + CO2 (R00178, EC 4.1.1.50). Catalysed by S-adenosylmethionine decarboxylase: speD (KTJ90_15625).
Step 4: S-Adenosylmethioninamine + Putrescine => Spermidine. S-Adenosylmethioninamine + Putrescine <=> 5'-Methylthioadenosine + Spermidine (R01920, EC 2.5.1.16). Catalysed by spermidine synthase: speE (KTJ90_15620).

Proline biosynthesis, glutamate => proline (module M00015, complete in this genome):
Step 1: L-Glutamate => L-Glutamyl 5-phosphate. ATP + L-Glutamate <=> ADP + L-Glutamyl 5-phosphate (R00239, EC 2.7.2.11). Catalysed by glutamate 5-kinase: proB (KTJ90_15040).
Step 2: L-Glutamyl 5-phosphate => L-Glutamate 5-semialdehyde. L-Glutamate 5-semialdehyde + Orthophosphate + NADP+ <=> L-Glutamyl 5-phosphate + NADPH + H+ (R03313, EC 1.2.1.41). Catalysed by glutamate-5-semialdehyde dehydrogenase: proA (KTJ90_15035).
Step 3: L-Glutamate 5-semialdehyde <=> (S)-1-Pyrroline-5-carboxylate. L-Glutamate 5-semialdehyde <=> (S)-1-Pyrroline-5-carboxylate + H2O (R03314). Non-enzymatic.
Step 4: (S)-1-Pyrroline-5-carboxylate <=> L-Proline. L-Proline + NADP+ <=> (S)-1-Pyrroline-5-carboxylate + NADPH + H+ (R01251, EC 1.5.1.2). Catalysed by pyrroline-5-carboxylate reductase: proC (KTJ90_14865).

Proline degradation, proline => glutamate (module M00970, complete in this genome):
Step 1: L-Proline => (S)-1-Pyrroline-5-carboxylate. L-Proline + Quinone <=> (S)-1-Pyrroline-5-carboxylate + Hydroquinone (R01253, EC 1.5.5.2). Catalysed by RHH-type transcriptional regulator, proline utilization regulon repressor / proline dehydrogenase / delta 1-pyrroline-5-carboxylate dehydrogenase: putA (KTJ90_07700).
Step 2: (S)-1-Pyrroline-5-carboxylate <=> L-Glutamate 5-semialdehyde. L-Glutamate 5-semialdehyde <=> (S)-1-Pyrroline-5-carboxylate + H2O (R03314). Non-enzymatic.
Step 3: L-Glutamate 5-semialdehyde => L-Glutamate. L-Glutamate 5-semialdehyde + NADP+ + H2O <=> L-Glutamate + NADPH + H+ (R13148, EC 1.2.1.88). Catalysed by RHH-type transcriptional regulator, proline utilization regulon repressor / proline dehydrogenase / delta 1-pyrroline-5-carboxylate dehydrogenase: putA.

Further reactions:
* N4-Acetylaminobutanal => 4-Acetamidobutanoate. N4-Acetylaminobutanal + NAD+ + H2O <=> 4-Acetamidobutanoate + NADH + H+ (R05050, EC 1.2.1.3). Catalysed by aldehyde dehydrogenase (NAD+): KTJ90_07060.
* 4-(L-gamma-Glutamylamino)butanoate => 4-Aminobutanoate. 4-(L-gamma-Glutamylamino)butanoate + H2O <=> 4-Aminobutanoate + L-Glutamate (R07419, EC 3.5.1.94). Catalysed by gamma-glutamyl-gamma-aminobutyrate hydrolase: puuD (KTJ90_06750).
* (S)-1-Pyrroline-5-carboxylate <=> L-Proline. L-Proline + NAD+ <=> (S)-1-Pyrroline-5-carboxylate + NADH + H+ (R01248, EC 1.5.1.2). Catalysed by pyrroline-5-carboxylate reductase: proC.
* 4-Aminobutyraldehyde => 4-Aminobutanoate. 4-Aminobutyraldehyde + NADP+ + H2O <=> 4-Aminobutanoate + NADPH + H+ (R01986, EC 1.2.1.3). Catalysed by aldehyde dehydrogenase (NAD+): KTJ90_07060.
* 4-Aminobutyraldehyde => 4-Aminobutanoate. 4-Aminobutyraldehyde + NAD+ + H2O <=> 4-Aminobutanoate + NADH + H+ (R02549, EC 1.2.1.3). Catalysed by aldehyde dehydrogenase (NAD+): KTJ90_07060.
* Putrescine => N-Acetylputrescine. Acetyl-CoA + Putrescine <=> CoA + N-Acetylputrescine (R01154, EC 2.3.1.57). Catalysed by diamine N-acetyltransferase: speG (KTJ90_04560).
* Creatinine => N-Methylhydantoin. Creatinine + H2O <=> N-Methylhydantoin + Ammonia (R02922, EC 3.5.4.21). Catalysed by cytosine/creatinine deaminase: KTJ90_01880.
* L-Glutamate 5-semialdehyde => L-Glutamate. L-Glutamate 5-semialdehyde + NAD+ + H2O <=> L-Glutamate + NADH + H+ (R00245, EC 1.2.1.88). Catalysed by RHH-type transcriptional regulator, proline utilization regulon repressor / proline dehydrogenase / delta 1-pyrroline-5-carboxylate dehydrogenase: putA.
* (S)-1-Pyrroline-5-carboxylate => L-Glutamate. (S)-1-Pyrroline-5-carboxylate + NAD+ + 2 H2O <=> L-Glutamate + NADH + H+ (R00707, EC 1.2.1.88). Catalysed by RHH-type transcriptional regulator, proline utilization regulon repressor / proline dehydrogenase / delta 1-pyrroline-5-carboxylate dehydrogenase: putA.
* L-1-Pyrroline-3-hydroxy-5-carboxylate => Hydroxyproline. Hydroxyproline + NAD+ <=> L-1-Pyrroline-3-hydroxy-5-carboxylate + NADH + H+ (R03291, EC 1.5.1.2). Catalysed by pyrroline-5-carboxylate reductase: proC.
* L-1-Pyrroline-3-hydroxy-5-carboxylate => Hydroxyproline. Hydroxyproline + NADP+ <=> L-1-Pyrroline-3-hydroxy-5-carboxylate + NADPH + H+ (R03293, EC 1.5.1.2). Catalysed by pyrroline-5-carboxylate reductase: proC.
* L-4-Hydroxyglutamate semialdehyde => L-erythro-4-Hydroxyglutamate. L-erythro-4-Hydroxyglutamate + NADH + H+ <=> L-4-Hydroxyglutamate semialdehyde + NAD+ + H2O (R05051, EC 1.2.1.88). Catalysed by RHH-type transcriptional regulator, proline utilization regulon repressor / proline dehydrogenase / delta 1-pyrroline-5-carboxylate dehydrogenase: putA.
* L-erythro-4-Hydroxyglutamate => (4R)-4-Hydroxy-2-oxoglutarate. L-erythro-4-Hydroxyglutamate + 2-Oxoglutarate <=> (4R)-4-Hydroxy-2-oxoglutarate + L-Glutamate (R05052, EC 2.6.1.1). Catalysed by aspartate aminotransferase: KTJ90_12695.
* L-1-Pyrroline-3-hydroxy-5-carboxylate => L-erythro-4-Hydroxyglutamate. L-1-Pyrroline-3-hydroxy-5-carboxylate + NAD+ + 2 H2O <=> L-erythro-4-Hydroxyglutamate + NADH + H+ (R04444, EC 1.2.1.88). Catalysed by RHH-type transcriptional regulator, proline utilization regulon repressor / proline dehydrogenase / delta 1-pyrroline-5-carboxylate dehydrogenase: putA.
* L-1-Pyrroline-3-hydroxy-5-carboxylate => L-erythro-4-Hydroxyglutamate. L-1-Pyrroline-3-hydroxy-5-carboxylate + NADP+ + 2 H2O <=> L-erythro-4-Hydroxyglutamate + NADPH + H+ (R04445, EC 1.2.1.88). Catalysed by RHH-type transcriptional regulator, proline utilization regulon repressor / proline dehydrogenase / delta 1-pyrroline-5-carboxylate dehydrogenase: putA.

Modules complete in this genome:
* Polyamine biosynthesis, arginine => agmatine => putrescine => spermidine (M00133)
* Proline biosynthesis, glutamate => proline (M00015)
* Arginine succinyltransferase pathway, arginine => glutamate (M00879)
* Proline degradation, proline => glutamate (M00970)
